Lanosterol biosynthesis in Aquilegia coerulea

Class: Terpene metabolism. Proteins placed by automatic annotation (unreviewed entries).

Sub-pathway: lanosterol from farnesyl diphosphate
Step 2 of 3: squalene monooxygenase (EC 1.14.14.17). Genes: AQUCO_13300029v1 (A0A2G5C1B4), AQUCO_01700103v1 (A0A2G5DL70), AQUCO_00300293v1 (A0A2G5EY16)
  squalene + reduced [NADPH--hemoprotein reductase] + O2 = (S)-2,3-epoxysqualene + oxidized [NADPH--hemoprotein reductase] + H2O + H(+) [RHEA:25282]
